MapMan bin: Cell wall organisation > Casparian strip formation
Species: Trochodendron aralioides
Database: MapMan bin assignment (PLAZA 5.0)
Identifier: 21.10
Parent bin: Cell wall organisation
Child terms with annotated genes: Cell wall organisation > Casparian strip formation > regulatory protein (MYB36) (2); Cell wall organisation > Casparian strip formation > regulatory protein (ESB1) (4); Cell wall organisation > Casparian strip formation > lignin polymerization scaffold protein (CASP) (3)

Cell wall organisation > Casparian strip formation > regulatory protein (MYB36) (2):
TAR626G0124, TAR383G0077

Cell wall organisation > Casparian strip formation > regulatory protein (ESB1) (4):
- TAR157G0002
- TAR157G0005
- TAR369G0640
- TAR633G1067

Cell wall organisation > Casparian strip formation > lignin polymerization scaffold protein (CASP) (3):
- TAR369G1138
- TAR371G0798
- TAR623G0713
